One subsystem of EMBL GEMs Thermus filiformis ATCC 43280, a genome-scale metabolic model of Thermus filiformis ATCC 43280: 5 reactions and 3 genes.
The model file names no subsystems; reactions are grouped by the subsystem or pathway that their identifiers have in BiGG, VMH, KEGG or MetaCyc, so a group may be only a fragment of its pathway.

1. Catechol 1,2-dioxygenase;, EC 1.13.11.1
   O2 + Catechol -> 2 H+ + Cis,cis-Muconate  (cytosol)
   Genes: WP_038061775.1

2. Muconate cycloisomerase, EC 5.5.1.1
   H+ + Cis,cis-Muconate <-> Mucolactone  (cytosol)

3. Mucolactone isomerase, EC 5.3.3.4
   Mucolactone <-> 5-Oxo-4,5-dihydrofuran-2-acetate  (cytosol)

4. 3-oxoadipate enol-lactone hydrolase, EC 3.1.1.24
   H2O + 5-Oxo-4,5-dihydrofuran-2-acetate -> H+ + 3-Oxoadipate  (cytosol)
   Genes: WP_038064703.1 or WP_045246464.1

5. 3-oxoadipate CoA-transferase, EC 2.8.3.6
   Succinyl-CoA + 3-Oxoadipate -> 3-Oxoadipyl-CoA + Succinate  (cytosol)

Subsystem: Aromatic Compounds Degradation, B Ketoadipate pathway